Glycosylphosphatidylinositol (GPI)-anchor biosynthesis - Misgurnus anguillicaudatus (oriental weatherfish)
KEGG pathway manu00563
Organism: Misgurnus anguillicaudatus (oriental weatherfish) (Eukaryotes > Animals > Fishes > Cypriniformes)
Genes are placed on KEGG's reference pathway by orthology. The organism may not use every step.
Class: Metabolism > Glycan biosynthesis and metabolism

Cell surface proteins can be attached to the cell membrane via the glycolipid structure called glycosylphosphatidylinositol (GPI) anchor. Hundreds of GPI-anchored proteins have been identified in many eukaryotes ranging from protozoa and fungi to mammals. All protein-linked GPI anchors share a common core structure, characterized by the substructure Man (a1-4) GlcN (a1-6) myo-inositol-1P-lipid. Biosynthesis of GPI anchors proceeds in three stages: (i) preassembly of a GPI precursor in the ER membrane, (ii) attachment of the GPI to the C-terminus of a newly synthesized protein in the lumen of the ER, and (iii) lipid remodeling and/or carbohydrate side-chain modifications in the ER and the Golgi. Defects of GPI anchor biosynthesis gene result in a genetic disorder, paroxysmal nocturnal hemoglobinuria.

GPI-anchor remodeling (module M00983, complete in this genome)
(1) C22970 => C22971. C22970 + H2O <=> C22971 + Hexadecanoic acid (R13398, EC 3.-.-.-). Catalysed by GPI inositol-deacylase: pgap1 (129452358).
(2) C22971 => C22963. C22971 + H2O <=> C22963 + Ethanolamine phosphate (R13399, EC 3.1.-.-). Catalysed by ethanolamine phosphate phosphodiesterase: mppe1 (129425593).
(3) C22963 => C22964. C22963 + H2O <=> C22964 + Unsaturated fatty acid (R13394, EC 3.1.1.-). Catalysed by post-GPI attachment to proteins factor 3: pgap3 (129420914).
(4) C22964 => C22965. C22964 + Stearoyl-CoA <=> C22965 + CoA (R13396, EC 2.3.1.-). Catalysed by post-GPI attachment to proteins factor 2: pgap2 (129424218).

GPI-anchor biosynthesis, core oligosaccharide (module M00065, partly present)
(1) 1-Phosphatidyl-D-myo-inositol => (GlcNAc)1 (Ino-P)1. UDP-N-acetyl-D-glucosamine + 1-Phosphatidyl-D-myo-inositol <=> UDP + G00143 (R05916, EC 2.4.1.198). Catalysed by phosphatidylinositol N-acetylglucosaminyltransferase subunit A: piga (129452241); phosphatidylinositol N-acetylglucosaminyltransferase subunit H: pigh (129429360); phosphatidylinositol N-acetylglucosaminyltransferase subunit C: pigc (129429312); phosphatidylinositol N-acetylglucosaminyltransferase subunit Q: pigq (129436208); phosphatidylinositol N-acetylglucosaminyltransferase subunit P: pigp (129446357); dolichol phosphate-mannose biosynthesis regulatory protein: dpm2 (129440250); phosphatidylinositol N-acetylglucosaminyltransferase subunit Y: 129433744.
(2) (GlcNAc)1 (Ino-P)1 => (GlcN)1 (Ino-P)1. G00143 + H2O <=> G00144 + Acetate (R05917, EC 3.5.1.89). Catalysed by N-acetylglucosaminylphosphatidylinositol deacetylase: pigl (129440586).
(3) (GlcN)1 (Ino-P)1 => (GlcN)1 (Ino(acyl)-P)1. Reaction R05918. No gene is listed for this step.
(4) (GlcN)1 (Ino(acyl)-P)1 => (GlcN)1 (Ino(acyl)-P)1 (Man)1. Dolichyl phosphate D-mannose + G00145 <=> Dolichyl phosphate + G00146 (R05919, EC 2.4.1.-). Catalysed by GPI mannosyltransferase 1 subunit M: pigm (129426377); GPI mannosyltransferase 1 subunit X: pigx (129454060).
(5) (GlcN)1 (Ino(acyl)-P)1 (Man)1 <=> (GlcN)1 (Ino(acyl)-P)1 (Man)2. G00146 + Dolichyl phosphate D-mannose <=> G13128 + Dolichyl phosphate (R12350, EC 2.4.1.-). Catalysed by GPI mannosyltransferase 2: pigv (129448292).
(6) (GlcN)1 (Ino(acyl)-P)1 (Man)2 <=> (GlcN)1 (Ino(acyl)-P)1 (Man)2 (EtN)1 (P)1. G13128 + Phosphatidylethanolamine <=> G00148 + 1,2-Diacyl-sn-glycerol (R12351, EC 2.7.-.-). Catalysed by GPI ethanolamine phosphate transferase 1: pign (129425481).
(7) (GlcN)1 (Ino(acyl)-P)1 (Man)2 (EtN)1 (P)1 => (GlcN)1 (Ino(acyl)-P)1 (Man)3 (EtN)1 (P)1. Dolichyl phosphate D-mannose + G00148 <=> Dolichyl phosphate + G00149 (R05922, EC 2.4.1.-). Catalysed by GPI mannosyltransferase 3: pigb (129418855).
(8) (GlcN)1 (Ino(acyl)-P)1 (Man)3 (EtN)1 (P)1 => (GlcN)1 (Ino(acyl)-P)1 (Man)3 (EtN)2 (P)2. Phosphatidylethanolamine + G00149 <=> 1,2-Diacyl-sn-glycerol + G13044 (R08107, EC 2.7.-.-). Catalysed by GPI ethanolamine phosphate transferase 2/3 subunit F: pigf (129420793); GPI ethanolamine phosphate transferase 3 subunit O: pigo (129447167).
(9) (GlcN)1 (Ino(acyl)-P)1 (Man)3 (EtN)2 (P)2 => (GlcN)1 (Ino(acyl)-P)1 (Man)3 (EtN)3 (P)3. Phosphatidylethanolamine + G13044 <=> 1,2-Diacyl-sn-glycerol + G13152 (R12702, EC 2.7.-.-). Catalysed by GPI ethanolamine phosphate transferase 2/3 subunit F: pigf; ethanolamine phosphate transferase 2 subunit G: pigg (129422634).

Further reactions
- (GlcN)1 (Ino(acyl)-P)1 (Man)4 (EtN)1 (P)1 + Phosphatidylethanolamine => (GlcN)1 (Ino(acyl)-P)1 (Man)4 (EtN)2 (P)2. Phosphatidylethanolamine + G00140 <=> 1,2-Diacyl-sn-glycerol + G00141 (R05923, EC 2.7.-.-). Catalysed by GPI ethanolamine phosphate transferase 2/3 subunit F: pigf; GPI ethanolamine phosphate transferase 3 subunit O: pigo.
- (GlcN)1 (Ino(acyl)-P)1 (Man)4 (EtN)2 (P)2 + Phosphatidylethanolamine => (GlcN)1 (Ino(acyl)-P)1 (Man)4 (EtN)3 (P)3. Phosphatidylethanolamine + G00141 <=> 1,2-Diacyl-sn-glycerol + G00151 (R05924, EC 2.7.-.-). Catalysed by GPI ethanolamine phosphate transferase 2/3 subunit F: pigf; ethanolamine phosphate transferase 2 subunit G: pigg.
- C22972 => Hexadecanoic acid + C22966. C22972 + H2O <=> C22966 + Hexadecanoic acid (R12687, EC 3.-.-.-). Catalysed by GPI inositol-deacylase: pgap1.
- C22966 => C22967. C22966 + H2O <=> C22967 + Unsaturated fatty acid (R13395, EC 3.1.1.-). Catalysed by post-GPI attachment to proteins factor 3: pgap3.
- (GlcN)1 (Man)3 (EtN)2 (P)2 (protein)1 (Ino-P)1 => (GalNAc)1 (GlcN)1 (Man)3 (EtN)2 (P)2 (protein)1 (Ino-P)1. UDP-N-acetyl-D-galactosamine + G13046 <=> UDP + G13350 (R13390). Catalysed by post-GPI attachment to proteins factor 4: pgap4 (129427219).
- (GalNAc)1 (GlcN)1 (Man)3 (EtN)2 (P)2 (protein)1 (Ino-P)1 => (Gal)1 (GalNAc)1 (GlcN)1 (Man)3 (EtN)2 (P)2 (protein)1 (Ino-P)1. UDP-D-galactose + G13350 <=> UDP + G13351 (R13391, EC 2.4.1.62). Catalysed by ganglioside galactosyltransferase: b3galt4 (129414866).

Other genes on the map
- gpaa1 (129441525): GPI-anchor transamidase subunit GAA1 [K05289]
- pigk (129442608): GPI-anchor transamidase subunit K [K05290]
- pigs (129423250): GPI-anchor transamidase subunit S [K05291]
- pigt (129430988): GPI-anchor transamidase subunit T [K05292]
- pigu (129449910): GPI-anchor transamidase subunit U [K05293]

Modules complete in this genome
- GPI-anchor remodeling (M00983)
